EMBL GEMs Pseudooctadecabacter jejudonensis CECT 8397: Galactose metabolism
Organism: Pseudooctadecabacter jejudonensis CECT 8397
4 reactions and 1 gene.
The model file names no subsystems; reactions are grouped by the subsystem or pathway that their identifiers have in BiGG, VMH, KEGG or MetaCyc, so a group may be only a fragment of its pathway.

1. Galactose 1 phosphate uridylyltransferase (GALT), EC 2.7.7.64
   Alpha-D-Galactose 1-phosphate + H+ + UTP <=> Diphosphate + UDPgalactose  (cytosol)

2. Raffinose galactohydrolase (RAFGH), EC 3.2.1.22
   H2O + Raffinose => D-Galactose + Sucrose  (cytosol)
   Genes: WP_085865283.1

3. Beta-glucuronidase (tryptophanyl) (GLCAASE3)
   H2O + Tryptophanyl-beta-D-glucuronide => D-Glucuronate + H+ + L-Tryptophan  (cytosol)

4. Glucuronosyltransferase (tryptophanyl) (GLCURT)
   L-Tryptophan + UDP-D-glucuronate <=> UDP + Tryptophanyl-beta-D-glucuronide  (cytosol)